# LOC105047620 targets (part 2 of 3)

Organism: Elaeis guineensis
Source: PlantRegMap
Method: promoter scan with the factor's binding motif, no further support

Genes with the motif in their promoter, continued:
LOC105042359, LOC105042365, LOC105042375, LOC105042381, LOC105042385, LOC105042401, LOC105042404, LOC105042406, LOC105042408, LOC105042414, LOC105042423, LOC105042430, LOC105042433, LOC105042435, LOC105042438, LOC105042439, LOC105042442, LOC105042446, LOC105042450, LOC105042453, LOC105042463, LOC105042465, LOC105042467, LOC105042473, LOC105042474,
LOC105042475, LOC105042491, LOC105042509, LOC105042512, LOC105042518, LOC105042520, LOC105042525, LOC105042530, LOC105042531, LOC105042540, LOC105042541, LOC105042566, LOC105042576, LOC105042578, LOC105042579, LOC105042584, LOC105042587, LOC105042588, LOC105042592, LOC105042595, LOC105042599, LOC105042601, LOC105042626, LOC105042646, LOC105042648,
LOC105042654, LOC105042656, LOC105042668, LOC105042669, LOC105042681, LOC105042686, LOC105042696, LOC105042697, LOC105042701, LOC105042705, LOC105042707, LOC105042714, LOC105042715, LOC105042719, LOC105042723, LOC105042725, LOC105042727, LOC105042734, LOC105042742, LOC105042743, LOC105042745, LOC105042751, LOC105042755, LOC105042758, LOC105042761,
LOC105042762, LOC105042775, LOC105042780, LOC105042793, LOC105042808, LOC105042810, LOC105042813, LOC105042819, LOC105042820, LOC105042822, LOC105042823, LOC105042825, LOC105042827, LOC105042842, LOC105042846, LOC105042847, LOC105042854, LOC105042870, LOC105042878, LOC105042884, LOC105042887, LOC105042891, LOC105042892, LOC105042909, LOC105042916,
LOC105042925, LOC105042930, LOC105042955, LOC105042958, LOC105042960, LOC105042966, LOC105042970, LOC105042973, LOC105042990, LOC105043000, LOC105043001, LOC105043003, LOC105043011, LOC105043012, LOC105043019, LOC105043024, LOC105043025, LOC105043028, LOC105043032, LOC105043042, LOC105043047, LOC105043060, LOC105043072, LOC105043075, LOC105043079,
LOC105043081, LOC105043082, LOC105043083, LOC105043084, LOC105043088, LOC105043104, LOC105043113, LOC105043120, LOC105043127, LOC105043131, LOC105043135, LOC105043151, LOC105043152, LOC105043158, LOC105043159, LOC105043164, LOC105043166, LOC105043173, LOC105043174, LOC105043187, LOC105043194, LOC105043203, LOC105043205, LOC105043209, LOC105043210,
LOC105043213, LOC105043214, LOC105043216, LOC105043222, LOC105043225, LOC105043230, LOC105043234, LOC105043241, LOC105043245, LOC105043262, LOC105043264, LOC105043272, LOC105043276, LOC105043281, LOC105043286, LOC105043287, LOC105043289, LOC105043290, LOC105043298, LOC105043299, LOC105043309, LOC105043311, LOC105043315, LOC105043319, LOC105043326,
LOC105043328, LOC105043332, LOC105043340, LOC105043357, LOC105043361, LOC105043364, LOC105043366, LOC105043367, LOC105043368, LOC105043373, LOC105043385, LOC105043397, LOC105043403, LOC105043404, LOC105043410, LOC105043416, LOC105043419, LOC105043423, LOC105043428, LOC105043433, LOC105043435, LOC105043442, LOC105043444, LOC105043447, LOC105043449,
LOC105043459, LOC105043461, LOC105043464, LOC105043472, LOC105043476, LOC105043488, LOC105043489, LOC105043490, LOC105043494, LOC105043499, LOC105043500, LOC105043504, LOC105043506, LOC105043508, LOC105043509, LOC105043521, LOC105043522, LOC105043526, LOC105043529, LOC105043543, LOC105043547, LOC105043551, LOC105043554, LOC105043556, LOC105043563,
LOC105043574, LOC105043584, LOC105043587, LOC105043589, LOC105043592, LOC105043599, LOC105043607, LOC105043610, LOC105043625, LOC105043627, LOC105043628, LOC105043632, LOC105043633, LOC105043643, LOC105043648, LOC105043650, LOC105043657, LOC105043660, LOC105043662, LOC105043667, LOC105043681, LOC105043687, LOC105043688, LOC105043690, LOC105043697,
LOC105043705, LOC105043712, LOC105043713, LOC105043719, LOC105043720, LOC105043724, LOC105043725, LOC105043727, LOC105043742, LOC105043743, LOC105043745, LOC105043755, LOC105043757, LOC105043766, LOC105043768, LOC105043780, LOC105043785, LOC105043789, LOC105043799, LOC105043806, LOC105043810, LOC105043811, LOC105043817, LOC105043822, LOC105043833,
LOC105043835, LOC105043841, LOC105043842, LOC105043854, LOC105043855, LOC105043859, LOC105043871, LOC105043872, LOC105043874, LOC105043875, LOC105043887, LOC105043906, LOC105043908, LOC105043910, LOC105043912, LOC105043916, LOC105043922, LOC105043926, LOC105043928, LOC105043929, LOC105043941, LOC105043945, LOC105043949, LOC105043950, LOC105043960,
LOC105043963, LOC105043966, LOC105043967, LOC105043971, LOC105043975, LOC105043976, LOC105043978, LOC105043983, LOC105043986, LOC105043987, LOC105043989, LOC105043997, LOC105043998, LOC105044004, LOC105044009, LOC105044020, LOC105044024, LOC105044026, LOC105044028, LOC105044030, LOC105044031, LOC105044040, LOC105044042, LOC105044043, LOC105044045,
LOC105044048, LOC105044054, LOC105044060, LOC105044066, LOC105044069, LOC105044090, LOC105044098, LOC105044101, LOC105044108, LOC105044129, LOC105044130, LOC105044134, LOC105044145, LOC105044148, LOC105044152, LOC105044159, LOC105044162, LOC105044163, LOC105044170, LOC105044171, LOC105044181, LOC105044184, LOC105044185, LOC105044189, LOC105044193,
LOC105044199, LOC105044200, LOC105044201, LOC105044202, LOC105044204, LOC105044206, LOC105044207, LOC105044208, LOC105044209, LOC105044219, LOC105044221, LOC105044232, LOC105044233, LOC105044234, LOC105044235, LOC105044236, LOC105044250, LOC105044254, LOC105044259, LOC105044272, LOC105044275, LOC105044277, LOC105044279, LOC105044284, LOC105044294,
LOC105044296, LOC105044298, LOC105044301, LOC105044305, LOC105044306, LOC105044310, LOC105044315, LOC105044330, LOC105044336, LOC105044346, LOC105044347, LOC105044353, LOC105044357, LOC105044373, LOC105044391, LOC105044393, LOC105044394, LOC105044395, LOC105044401, LOC105044403, LOC105044405, LOC105044413, LOC105044423, LOC105044427, LOC105044429,
LOC105044444, LOC105044445, LOC105044454, LOC105044460, LOC105044470, LOC105044473, LOC105044480, LOC105044481, LOC105044486, LOC105044495, LOC105044507, LOC105044508, LOC105044513, LOC105044514, LOC105044519, LOC105044523, LOC105044534, LOC105044549, LOC105044555, LOC105044564, LOC105044576, LOC105044583, LOC105044586, LOC105044591, LOC105044597,
LOC105044614, LOC105044621, LOC105044636, LOC105044669, LOC105044682, LOC105044686, LOC105044700, LOC105044709, LOC105044719, LOC105044723, LOC105044727, LOC105044730, LOC105044738, LOC105044739, LOC105044740, LOC105044741, LOC105044743, LOC105044751, LOC105044752, LOC105044759, LOC105044769, LOC105044773, LOC105044781, LOC105044789, LOC105044791,
LOC105044799, LOC105044802, LOC105044804, LOC105044810, LOC105044821, LOC105044824, LOC105044825, LOC105044827, LOC105044836, LOC105044838, LOC105044843, LOC105044844, LOC105044853, LOC105044858, LOC105044869, LOC105044877, LOC105044878, LOC105044880, LOC105044884, LOC105044885, LOC105044892, LOC105044893, LOC105044898, LOC105044902, LOC105044908,
LOC105044936, LOC105044937, LOC105044939, LOC105044945, LOC105044948, LOC105044951, LOC105044954, LOC105044956, LOC105044962, LOC105044967, LOC105044972, LOC105044978, LOC105044979, LOC105044981, LOC105044982, LOC105045010, LOC105045017, LOC105045021, LOC105045022, LOC105045024, LOC105045028, LOC105045031, LOC105045036, LOC105045038, LOC105045047,
LOC105045060, LOC105045071, LOC105045073, LOC105045074, LOC105045078, LOC105045098, LOC105045102, LOC105045103, LOC105045109, LOC105045121, LOC105045124, LOC105045125, LOC105045135, LOC105045156, LOC105045162, LOC105045172, LOC105045173, LOC105045181, LOC105045182, LOC105045188, LOC105045199, LOC105045200, LOC105045201, LOC105045203, LOC105045216,
LOC105045217, LOC105045219, LOC105045227, LOC105045231, LOC105045239, LOC105045245, LOC105045246, LOC105045247, LOC105045249, LOC105045251, LOC105045254, LOC105045259, LOC105045260, LOC105045270, LOC105045277, LOC105045286, LOC105045290, LOC105045294, LOC105045296, LOC105045309, LOC105045311, LOC105045319, LOC105045327, LOC105045334, LOC105045336,
LOC105045338, LOC105045340, LOC105045353, LOC105045361, LOC105045362, LOC105045369, LOC105045371, LOC105045376, LOC105045378, LOC105045383, LOC105045384, LOC105045388, LOC105045389, LOC105045391, LOC105045392, LOC105045402, LOC105045406, LOC105045408, LOC105045418, LOC105045433, LOC105045436, LOC105045442, LOC105045446, LOC105045473, LOC105045485,
LOC105045486, LOC105045489, LOC105045491, LOC105045495, LOC105045499, LOC105045511, LOC105045512, LOC105045513, LOC105045517, LOC105045520, LOC105045525, LOC105045531, LOC105045533, LOC105045535, LOC105045536, LOC105045554, LOC105045560, LOC105045561, LOC105045564, LOC105045567, LOC105045574, LOC105045585, LOC105045593, LOC105045597, LOC105045609,
LOC105045625, LOC105045630, LOC105045632, LOC105045650, LOC105045654, LOC105045658, LOC105045660, LOC105045665, LOC105045668, LOC105045671, LOC105045675, LOC105045677, LOC105045678, LOC105045682, LOC105045689, LOC105045692, LOC105045694, LOC105045702, LOC105045722, LOC105045725, LOC105045726, LOC105045730, LOC105045733, LOC105045734, LOC105045738,
LOC105045739, LOC105045745, LOC105045766, LOC105045772, LOC105045774, LOC105045776, LOC105045780, LOC105045790, LOC105045797, LOC105045799, LOC105045800, LOC105045812, LOC105045816, LOC105045818, LOC105045825, LOC105045826, LOC105045828, LOC105045840, LOC105045844, LOC105045855, LOC105045865, LOC105045867, LOC105045869, LOC105045884, LOC105045893,
LOC105045894, LOC105045902, LOC105045907, LOC105045911, LOC105045912, LOC105045916, LOC105045918, LOC105045922, LOC105045924, LOC105045927, LOC105045933, LOC105045935, LOC105045936, LOC105045940, LOC105045947, LOC105045951, LOC105045962, LOC105045964, LOC105045977, LOC105045979, LOC105045987, LOC105045988, LOC105046011, LOC105046019, LOC105046030,
LOC105046033, LOC105046037, LOC105046051, LOC105046053, LOC105046054, LOC105046060, LOC105046065, LOC105046070, LOC105046071, LOC105046074, LOC105046075, LOC105046081, LOC105046084, LOC105046093, LOC105046109, LOC105046121, LOC105046125, LOC105046131, LOC105046137, LOC105046148, LOC105046149, LOC105046158, LOC105046163, LOC105046172, LOC105046176,
LOC105046184, LOC105046188, LOC105046191, LOC105046195, LOC105046198, LOC105046217, LOC105046219, LOC105046220, LOC105046221, LOC105046222, LOC105046223, LOC105046228, LOC105046233, LOC105046237, LOC105046239, LOC105046242, LOC105046251, LOC105046253, LOC105046258, LOC105046265, LOC105046268, LOC105046269, LOC105046272, LOC105046273, LOC105046279,
LOC105046280, LOC105046283, LOC105046289, LOC105046301, LOC105046310, LOC105046312, LOC105046314, LOC105046323, LOC105046335, LOC105046336, LOC105046341, LOC105046344, LOC105046346, LOC105046365, LOC105046367, LOC105046371, LOC105046372, LOC105046380, LOC105046383, LOC105046391, LOC105046392, LOC105046398, LOC105046400, LOC105046405, LOC105046410,
LOC105046412, LOC105046418, LOC105046419, LOC105046421, LOC105046422, LOC105046428, LOC105046432, LOC105046438, LOC105046439, LOC105046444, LOC105046446, LOC105046452, LOC105046453, LOC105046476, LOC105046487, LOC105046490, LOC105046492, LOC105046498, LOC105046503, LOC105046504, LOC105046518, LOC105046526, LOC105046530, LOC105046531, LOC105046533,
LOC105046534, LOC105046540, LOC105046543, LOC105046550, LOC105046554, LOC105046555, LOC105046560, LOC105046562, LOC105046565, LOC105046567, LOC105046574, LOC105046577, LOC105046585, LOC105046590, LOC105046597, LOC105046598, LOC105046599, LOC105046607, LOC105046608, LOC105046618, LOC105046619, LOC105046620, LOC105046626, LOC105046630, LOC105046632,
LOC105046636, LOC105046650, LOC105046651, LOC105046657, LOC105046667, LOC105046672, LOC105046674, LOC105046676, LOC105046692, LOC105046697, LOC105046699, LOC105046701, LOC105046705, LOC105046711, LOC105046713, LOC105046723, LOC105046724, LOC105046728, LOC105046730, LOC105046731, LOC105046736, LOC105046742, LOC105046743, LOC105046768, LOC105046775,
LOC105046782, LOC105046785, LOC105046793, LOC105046794, LOC105046806, LOC105046813, LOC105046819, LOC105046820, LOC105046822, LOC105046827, LOC105046828, LOC105046830, LOC105046833, LOC105046834, LOC105046837, LOC105046841, LOC105046851, LOC105046862, LOC105046870, LOC105046871, LOC105046879, LOC105046884, LOC105046885, LOC105046887, LOC105046890,
LOC105046891, LOC105046899, LOC105046905, LOC105046915, LOC105046922, LOC105046923, LOC105046930, LOC105046931, LOC105046932, LOC105046941, LOC105046942, LOC105046952, LOC105046953, LOC105046954, LOC105046963, LOC105046974, LOC105046976, LOC105046978, LOC105046983, LOC105046988, LOC105047003, LOC105047012, LOC105047021, LOC105047023, LOC105047034,
LOC105047040, LOC105047042, LOC105047049, LOC105047060, LOC105047087, LOC105047100, LOC105047104, LOC105047108, LOC105047132, LOC105047133, LOC105047141, LOC105047143, LOC105047151, LOC105047153, LOC105047159, LOC105047163, LOC105047174, LOC105047175, LOC105047179, LOC105047182, LOC105047211, LOC105047213, LOC105047214, LOC105047216, LOC105047220,
LOC105047231, LOC105047239, LOC105047243, LOC105047244, LOC105047259, LOC105047260, LOC105047261, LOC105047265, LOC105047282, LOC105047296, LOC105047297, LOC105047299, LOC105047304, LOC105047309, LOC105047337, LOC105047343, LOC105047344, LOC105047352, LOC105047354, LOC105047356, LOC105047360, LOC105047361, LOC105047365, LOC105047370, LOC105047375,
LOC105047380, LOC105047381, LOC105047383, LOC105047384, LOC105047388, LOC105047397, LOC105047401, LOC105047405, LOC105047416, LOC105047423, LOC105047432, LOC105047438, LOC105047439, LOC105047442, LOC105047446, LOC105047457, LOC105047474, LOC105047476, LOC105047477, LOC105047482, LOC105047485, LOC105047500, LOC105047511, LOC105047514, LOC105047522,
LOC105047525, LOC105047534, LOC105047535, LOC105047540, LOC105047549, LOC105047554, LOC105047561, LOC105047570, LOC105047575, LOC105047586, LOC105047588, LOC105047603, LOC105047611, LOC105047619, LOC105047620, LOC105047621, LOC105047624, LOC105047626, LOC105047636, LOC105047663, LOC105047667, LOC105047669, LOC105047670, LOC105047672, LOC105047677,
LOC105047680, LOC105047681, LOC105047683, LOC105047695, LOC105047699, LOC105047700, LOC105047703, LOC105047721, LOC105047727, LOC105047733, LOC105047736, LOC105047739, LOC105047753, LOC105047757, LOC105047760, LOC105047761, LOC105047764, LOC105047765, LOC105047766, LOC105047768, LOC105047771, LOC105047776, LOC105047793, LOC105047794, LOC105047796,
LOC105047798, LOC105047803, LOC105047805, LOC105047817, LOC105047819, LOC105047824, LOC105047827, LOC105047831, LOC105047833, LOC105047836, LOC105047838, LOC105047840, LOC105047842, LOC105047850, LOC105047852, LOC105047856, LOC105047859, LOC105047869, LOC105047870, LOC105047881, LOC105047884, LOC105047887, LOC105047892, LOC105047896, LOC105047903,
LOC105047916, LOC105047917, LOC105047921, LOC105047925, LOC105047928, LOC105047932, LOC105047937, LOC105047939, LOC105047944, LOC105047963, LOC105047975, LOC105047992, LOC105047993, LOC105048004, LOC105048005, LOC105048010, LOC105048015, LOC105048017, LOC105048037, LOC105048042, LOC105048053, LOC105048066, LOC105048069, LOC105048079, LOC105048080,
LOC105048097, LOC105048103, LOC105048105, LOC105048107, LOC105048114, LOC105048118, LOC105048122, LOC105048136, LOC105048137, LOC105048140, LOC105048148, LOC105048154, LOC105048158, LOC105048160, LOC105048163, LOC105048169, LOC105048175, LOC105048180, LOC105048184, LOC105048193, LOC105048194, LOC105048196, LOC105048198, LOC105048207, LOC105048210,
LOC105048215, LOC105048225, LOC105048226, LOC105048241, LOC105048245, LOC105048247, LOC105048254, LOC105048270, LOC105048271, LOC105048276, LOC105048282, LOC105048294, LOC105048299, LOC105048313, LOC105048323, LOC105048326, LOC105048327, LOC105048328, LOC105048329, LOC105048333, LOC105048340, LOC105048347, LOC105048350, LOC105048360, LOC105048363,
LOC105048375, LOC105048378, LOC105048384, LOC105048387, LOC105048388, LOC105048393, LOC105048394, LOC105048396, LOC105048397, LOC105048403, LOC105048405, LOC105048407, LOC105048412, LOC105048416, LOC105048423, LOC105048430, LOC105048436, LOC105048443, LOC105048444, LOC105048458, LOC105048460, LOC105048463, LOC105048464, LOC105048469, LOC105048470,
LOC105048477, LOC105048483, LOC105048485, LOC105048486, LOC105048492, LOC105048495, LOC105048496, LOC105048502, LOC105048504, LOC105048506, LOC105048512, LOC105048513, LOC105048521, LOC105048527, LOC105048531, LOC105048534, LOC105048538, LOC105048539, LOC105048543, LOC105048545, LOC105048556, LOC105048559, LOC105048574, LOC105048575, LOC105048576,
LOC105048577, LOC105048580, LOC105048584, LOC105048595, LOC105048606, LOC105048607, LOC105048610, LOC105048614, LOC105048621, LOC105048630, LOC105048631, LOC105048637, LOC105048639, LOC105048642, LOC105048644, LOC105048651, LOC105048654, LOC105048660, LOC105048668, LOC105048685, LOC105048688, LOC105048693, LOC105048694, LOC105048696, LOC105048700,
LOC105048701, LOC105048707, LOC105048711, LOC105048716, LOC105048717, LOC105048727, LOC105048731, LOC105048740, LOC105048742, LOC105048749, LOC105048751, LOC105048757, LOC105048759, LOC105048760, LOC105048768, LOC105048771, LOC105048777, LOC105048778, LOC105048782, LOC105048783, LOC105048788, LOC105048790, LOC105048793, LOC105048808, LOC105048811,
LOC105048812, LOC105048813, LOC105048817, LOC105048818, LOC105048822, LOC105048825, LOC105048830, LOC105048846, LOC105048854, LOC105048855, LOC105048858, LOC105048862, LOC105048864, LOC105048865, LOC105048866, LOC105048882, LOC105048887, LOC105048897, LOC105048903, LOC105048907, LOC105048908, LOC105048912, LOC105048913, LOC105048914, LOC105048921,
LOC105048935, LOC105048937, LOC105048953, LOC105048959, LOC105048965, LOC105048974, LOC105048979, LOC105048985, LOC105048987, LOC105048990, LOC105049001, LOC105049009, LOC105049015, LOC105049019, LOC105049021, LOC105049024, LOC105049025, LOC105049026, LOC105049030, LOC105049038, LOC105049041, LOC105049049, LOC105049050, LOC105049061, LOC105049074,
LOC105049079, LOC105049086, LOC105049087, LOC105049090, LOC105049096, LOC105049097, LOC105049099, LOC105049101, LOC105049106, LOC105049108, LOC105049116, LOC105049125, LOC105049141, LOC105049150, LOC105049153, LOC105049156, LOC105049167, LOC105049173, LOC105049175, LOC105049179, LOC105049183, LOC105049189, LOC105049197, LOC105049202, LOC105049205,
LOC105049206, LOC105049210, LOC105049211, LOC105049215, LOC105049223, LOC105049232, LOC105049235, LOC105049256, LOC105049260, LOC105049261, LOC105049262, LOC105049265, LOC105049267, LOC105049276, LOC105049280, LOC105049287, LOC105049291, LOC105049297, LOC105049299, LOC105049303, LOC105049311, LOC105049328, LOC105049338, LOC105049342, LOC105049344,
LOC105049360, LOC105049362, LOC105049366, LOC105049368, LOC105049386, LOC105049387, LOC105049389, LOC105049390, LOC105049393, LOC105049404, LOC105049410, LOC105049412, LOC105049419, LOC105049424, LOC105049429, LOC105049439, LOC105049446, LOC105049447, LOC105049448, LOC105049450, LOC105049451, LOC105049455, LOC105049457, LOC105049460, LOC105049462,
LOC105049464, LOC105049470, LOC105049473, LOC105049476, LOC105049484, LOC105049487, LOC105049495, LOC105049509, LOC105049510, LOC105049515, LOC105049527, LOC105049528, LOC105049535, LOC105049536, LOC105049538, LOC105049541, LOC105049545, LOC105049554, LOC105049555, LOC105049561, LOC105049564, LOC105049566, LOC105049573, LOC105049577, LOC105049582,
LOC105049589, LOC105049604, LOC105049610, LOC105049611, LOC105049616, LOC105049617, LOC105049621, LOC105049626, LOC105049633, LOC105049640, LOC105049643, LOC105049644, LOC105049650, LOC105049656, LOC105049657, LOC105049662, LOC105049663, LOC105049677, LOC105049680, LOC105049684, LOC105049687, LOC105049689, LOC105049696, LOC105049702, LOC105049706,
LOC105049708, LOC105049710, LOC105049723, LOC105049727, LOC105049730, LOC105049732, LOC105049734, LOC105049736, LOC105049740, LOC105049743, LOC105049755, LOC105049762, LOC105049766, LOC105049773, LOC105049775, LOC105049782, LOC105049789, LOC105049801, LOC105049804, LOC105049809, LOC105049810, LOC105049813, LOC105049814, LOC105049815, LOC105049837,
LOC105049844, LOC105049850, LOC105049861, LOC105049862, LOC105049865, LOC105049867, LOC105049869, LOC105049870, LOC105049872, LOC105049873, LOC105049874, LOC105049877, LOC105049880, LOC105049890, LOC105049893, LOC105049897, LOC105049899, LOC105049901, LOC105049903, LOC105049904, LOC105049915, LOC105049920, LOC105049932, LOC105049934, LOC105049939,
LOC105049941, LOC105049942, LOC105049949, LOC105049973, LOC105049982, LOC105049993, LOC105049995, LOC105050004, LOC105050018, LOC105050020, LOC105050026, LOC105050030, LOC105050032, LOC105050035, LOC105050040, LOC105050044, LOC105050045, LOC105050056, LOC105050057, LOC105050064, LOC105050070, LOC105050072, LOC105050076, LOC105050078, LOC105050083,
LOC105050087, LOC105050091, LOC105050093, LOC105050101, LOC105050108, LOC105050118, LOC105050125, LOC105050136, LOC105050138, LOC105050140, LOC105050142, LOC105050149, LOC105050151, LOC105050152, LOC105050160, LOC105050163, LOC105050164, LOC105050165, LOC105050169, LOC105050173, LOC105050174, LOC105050176, LOC105050179, LOC105050183, LOC105050196,
LOC105050198, LOC105050199, LOC105050202, LOC105050207, LOC105050212, LOC105050217, LOC105050218, LOC105050219, LOC105050223, LOC105050232, LOC105050242, LOC105050246, LOC105050265, LOC105050267, LOC105050271, LOC105050275, LOC105050277, LOC105050282, LOC105050288, LOC105050290, LOC105050300, LOC105050301, LOC105050303, LOC105050306, LOC105050307,
LOC105050313, LOC105050317, LOC105050321, LOC105050331, LOC105050336, LOC105050337, LOC105050339, LOC105050341, LOC105050345, LOC105050347, LOC105050349, LOC105050355, LOC105050381, LOC105050382, LOC105050394, LOC105050397, LOC105050400, LOC105050401, LOC105050408, LOC105050411, LOC105050417, LOC105050418, LOC105050420, LOC105050427, LOC105050429,
LOC105050435, LOC105050438, LOC105050447, LOC105050456, LOC105050457, LOC105050462, LOC105050469, LOC105050473, LOC105050478, LOC105050483, LOC105050484, LOC105050487, LOC105050490, LOC105050492, LOC105050497, LOC105050498, LOC105050503, LOC105050509, LOC105050511, LOC105050514, LOC105050520, LOC105050521, LOC105050532, LOC105050537, LOC105050538,
LOC105050544, LOC105050546, LOC105050559, LOC105050561, LOC105050568, LOC105050578, LOC105050590, LOC105050612, LOC105050619, LOC105050620, LOC105050636, LOC105050639, LOC105050644, LOC105050654, LOC105050667, LOC105050668, LOC105050671, LOC105050677, LOC105050681, LOC105050683, LOC105050688, LOC105050691, LOC105050692, LOC105050700, LOC105050702,
LOC105050703, LOC105050707, LOC105050725, LOC105050728, LOC105050737, LOC105050741, LOC105050748, LOC105050761, LOC105050762, LOC105050779, LOC105050786, LOC105050790, LOC105050800, LOC105050817, LOC105050823, LOC105050839, LOC105050840, LOC105050848, LOC105050849, LOC105050851, LOC105050853, LOC105050857, LOC105050860, LOC105050862, LOC105050863,
LOC105050867, LOC105050870, LOC105050871, LOC105050872, LOC105050878, LOC105050879, LOC105050892, LOC105050893, LOC105050894, LOC105050895, LOC105050902, LOC105050903, LOC105050907, LOC105050912, LOC105050915, LOC105050925, LOC105050926, LOC105050929, LOC105050949, LOC105050952, LOC105050959, LOC105050960, LOC105050965, LOC105050972, LOC105050975,
LOC105050976, LOC105050979, LOC105050983, LOC105050988, LOC105050991, LOC105051003, LOC105051004, LOC105051016, LOC105051018, LOC105051026, LOC105051027, LOC105051032, LOC105051039, LOC105051047, LOC105051053, LOC105051057, LOC105051067, LOC105051068, LOC105051071, LOC105051077, LOC105051078, LOC105051079, LOC105051080, LOC105051099, LOC105051101,
LOC105051104, LOC105051113, LOC105051117, LOC105051143, LOC105051153, LOC105051160, LOC105051161, LOC105051162, LOC105051170, LOC105051175, LOC105051186, LOC105051187, LOC105051189, LOC105051190, LOC105051198, LOC105051219, LOC105051225, LOC105051228, LOC105051233, LOC105051236, LOC105051243, LOC105051247, LOC105051248, LOC105051251, LOC105051252,
LOC105051254, LOC105051255, LOC105051256, LOC105051257, LOC105051262, LOC105051267, LOC105051277, LOC105051282, LOC105051286, LOC105051295, LOC105051302, LOC105051303, LOC105051306, LOC105051307, LOC105051311, LOC105051312, LOC105051330, LOC105051341, LOC105051345, LOC105051346, LOC105051353, LOC105051357, LOC105051364, LOC105051371, LOC105051380,
LOC105051386, LOC105051387, LOC105051397, LOC105051405, LOC105051410, LOC105051418, LOC105051419, LOC105051420, LOC105051421, LOC105051422, LOC105051425, LOC105051426, LOC105051430, LOC105051432, LOC105051448, LOC105051454, LOC105051455, LOC105051456, LOC105051462, LOC105051469, LOC105051481, LOC105051483, LOC105051502, LOC105051503, LOC105051504,
LOC105051508, LOC105051516, LOC105051517, LOC105051523, LOC105051526, LOC105051532, LOC105051542, LOC105051548, LOC105051552, LOC105051559, LOC105051564, LOC105051565, LOC105051567, LOC105051576, LOC105051577, LOC105051578, LOC105051596, LOC105051615, LOC105051624, LOC105051627, LOC105051628, LOC105051637, LOC105051638, LOC105051641, LOC105051642,
LOC105051652, LOC105051666, LOC105051668, LOC105051671, LOC105051686, LOC105051689, LOC105051705, LOC105051728, LOC105051736, LOC105051744, LOC105051750, LOC105051760, LOC105051773, LOC105051777, LOC105051785, LOC105051789, LOC105051790, LOC105051804, LOC105051808, LOC105051810, LOC105051818, LOC105051823, LOC105051831, LOC105051833, LOC105051834,
LOC105051835, LOC105051836, LOC105051850, LOC105051858, LOC105051859, LOC105051865, LOC105051871, LOC105051876, LOC105051878, LOC105051880, LOC105051882, LOC105051890, LOC105051895, LOC105051897, LOC105051902, LOC105051910, LOC105051914, LOC105051915, LOC105051924, LOC105051925, LOC105051931, LOC105051941, LOC105051942, LOC105051945, LOC105051951,
LOC105051958, LOC105051959, LOC105051960, LOC105051963, LOC105051966, LOC105051972, LOC105051974, LOC105051976, LOC105051994, LOC105052015, LOC105052019, LOC105052021, LOC105052023, LOC105052027, LOC105052028, LOC105052030, LOC105052046, LOC105052048, LOC105052056, LOC105052058, LOC105052070, LOC105052080, LOC105052087, LOC105052114, LOC105052120,
LOC105052124, LOC105052126, LOC105052129, LOC105052137, LOC105052159, LOC105052163, LOC105052166, LOC105052167, LOC105052179, LOC105052186, LOC105052188, LOC105052193, LOC105052194, LOC105052196, LOC105052197, LOC105052198, LOC105052203, LOC105052210, LOC105052211, LOC105052214, LOC105052215, LOC105052222, LOC105052232, LOC105052233, LOC105052236

Product: dof zinc finger protein DOF3.1
